Organism: Aulosira laxa NIES-50, genome GCA_002368055.1 (Cyanobacteriota); 11 of 46 orthologous groups of one pathway present.

- Csm3, CRISPR-Cas system type III CSM-effector complex subunit Csm3, RAMP superfamily Cas7 group (COG1337): NIES50_20690 (BAZ73504.1, 351 aa), NIES50_20710 (BAZ73506.1, 321 aa), NIES50_20730 (BAZ73508.1, 293 aa), NIES50_20770 (BAZ73512.1, 236 aa)
- Cas2, CRISPR/Cas system-associated endoribonuclease Cas2 (COG1343): NIES50_53650 (BAZ76763.1, 95 aa)
- Cas10, CRISPR/Cas system-associated protein Cas10, large subunit of type III CRISPR-Cas systems, contains HD superfamily nuclease domain (COG1353): NIES50_20780 (BAZ73513.1, 799 aa)
- Cas4, CRISPR/Cas system-associated exonuclease Cas4, RecB family (COG1468): NIES50_53670 (BAZ76765.1, 197 aa)
- Cas1, CRISPR-Cas system-associated integrase Cas1 (COG1518): NIES50_53660 (BAZ76764.1, 334 aa)
- Csa3, CRISPR-associated protein Csa3, CARF domain (COG3415): NIES50_35690 (BAZ74989.1, 200 aa), NIES50_41760 (BAZ75588.1, 373 aa), NIES50_49090 (BAZ76311.1, 199 aa), NIES50_56480 (BAZ77046.1, 147 aa), NIES50_56730 (BAZ77070.1, 95 aa), NIES50_57260 (BAZ77123.1, 199 aa), NIES50_70160 (BAZ78383.1, 268 aa), NIES50_70170 (BAZ78384.1, 86 aa), NIES50_71130 (BAZ78480.1, 150 aa)
- Cas6a, CRISPR/Cas system endoribonuclease Cas6, RAMP superfamily (COG5551): NIES50_20650 (BAZ73500.1, 380 aa), NIES50_53680 (BAZ76766.1, 272 aa)
- Cas10d, CRISPR-Cas system type I-D effector complex large subunit Cas10d/Csc3, contains HD superfamily nuclease domain (COG5930): NIES50_53710 (BAZ76769.1, 1120 aa)
- Csc1gr5, CRISPR-Cas system type I-D effector complex subunit Csc1, RAMP superfamily Cas5 group (COG5947): NIES50_53690 (BAZ76767.1, 239 aa)
- Csc2gr7, CRISPR-Cas system type I-D effector complex subunit Csc2, RAMP superfamily Cas7 group (COG5948): NIES50_53700 (BAZ76768.1, 336 aa)
- Csx10gr5, CRISPR-Cas system type II-D effector complex subunit Csx10, RAMP superfamily Cas5 group (COG5950): NIES50_20760 (BAZ73511.1, 406 aa)
Not found in this genome: Cas3 (COG1203), Csm5 (COG1332), Cmr4 (COG1336), Cmr1 (COG1367), Csm2 (COG1421), Csx1 (COG1517), Csm4 (COG1567), Cas6 (COG1583), Cmr6 (COG1604), Cas5 (COG1688), Cmr3 (COG1769), Cas7 (COG1857), Cas3 (COG2254), Cmr5 (COG3337), Cas9 (COG3513), Cas7 (COG3649), Csm6 (COG4006), Cas4 (COG4343), Cas12a (COG5931), Cas3f (COG5932), Cas5f (COG5933), Cas6e (COG5934), Cas6f (COG5935), Cas7f (COG5936), Cas8a4 (COG5937), Cas8b1 (COG5938), Cas8b2 (COG5939), Cas8b3 (COG5940), Cas8c (COG5941), Cas8e (COG5942), Cas8f (COG5943), Cas8g1 (COG5944), Csb1gr7 (COG5945), Csb5gr5 (COG5946), Cse2gr11 (COG5949)

Pathway or system: CRISPR-Cas system.
